Organism: Halomonas ventosae. Proteins placed by automatic annotation (unreviewed entries).

Sub-pathway: L-threonine from L-aspartate
Step 1 of 5: aspartate kinase (EC 2.7.2.4). Genes: BCL64_11865 (A0A2T0VDH9), BCL64_105245 (A0A2T0VNZ4), DFO68_1348 (A0A4R6GQ85), DFO68_11161 (A0A4R6HDV9)
  L-aspartate + ATP = 4-phospho-L-aspartate + ADP [RHEA:23776]
Step 2 of 5: aspartate-semialdehyde dehydrogenase (EC 1.2.1.11). Genes: asd (BCL64_10527, A0A2T0VNF3), asd (DFO68_101203, A0A4R6I5C6)
  L-aspartate 4-semialdehyde + phosphate + NADP(+) = 4-phospho-L-aspartate + NADPH + H(+) [RHEA:24284]
Step 3 of 5: homoserine dehydrogenase (EC 1.1.1.3). Genes: BCL64_11142 (A0A2T0VKX8), DFO68_1226 (A0A4R6GZL0)
  L-homoserine + NAD(+) = L-aspartate 4-semialdehyde + NADH + H(+) [RHEA:15757]
Step 4 of 5: homoserine kinase (EC 2.7.1.39). Genes: thrB (BCL64_104267, A0A2T0VPW1), thrB (DFO68_1383, A0A4R6GN84)
  L-homoserine + ATP = O-phospho-L-homoserine + ADP + H(+) [RHEA:13985]
Step 5 of 5: threonine synthase (EC 4.2.3.1). Genes: BCL64_11143 (A0A2T0VKL9), DFO68_1225 (A0A4R6H178)
  O-phospho-L-homoserine + H2O = L-threonine + phosphate [RHEA:10840]

Pathway: L-threonine biosynthesis (amino-acid biosynthesis) in Halomonas ventosae.
